Photosynthesis > CAM/C4 photosynthesis
Chara braunii, MapMan bin assignment (PLAZA 5.0)

Identifier: 1.4
Parent bin: Photosynthesis
Child terms with annotated genes: Photosynthesis > CAM/C4 photosynthesis > phosphoenolpyruvate (PEP) carboxylase activity (5); Photosynthesis > CAM/C4 photosynthesis > NAD-dependent malate dehydrogenase (6)

Photosynthesis > CAM/C4 photosynthesis > phosphoenolpyruvate (PEP) carboxylase activity (5):
CBR_g38936, CBR_g15996, CBR_g51453, CBR_g8806, CBR_g8801

Photosynthesis > CAM/C4 photosynthesis > NAD-dependent malate dehydrogenase (6):
CBR_g3760, CBR_g21187, CBR_g3757, CBR_g40671, CBR_g16808, CBR_g39989
